L-tryptophan biosynthesis in Veillonella tobetsuensis

Class: Amino-acid biosynthesis. Proteins placed by automatic annotation (unreviewed entries).

Sub-pathway: L-tryptophan from chorismate
Step 2 of 5: anthranilate phosphoribosyltransferase (EC 2.4.2.18). Genes: trpD (PAGU1579_16070, A0A480BF07)
  N-(5-phospho-beta-D-ribosyl)anthranilate + diphosphate = 5-phospho-alpha-D-ribose 1-diphosphate + anthranilate [RHEA:11768]
Step 4 of 5: indole-3-glycerol-phosphate synthase (EC 4.1.1.48); phosphoribosylanthranilate isomerase (EC 5.3.1.24). Genes: trpC (PAGU1579_16060, A0A480BCL4)
  1-(2-carboxyphenylamino)-1-deoxy-D-ribulose 5-phosphate + H(+) = (1S,2R)-1-C-(indol-3-yl)glycerol 3-phosphate + CO2 + H2O [RHEA:23476]
  N-(5-phospho-beta-D-ribosyl)anthranilate = 1-(2-carboxyphenylamino)-1-deoxy-D-ribulose 5-phosphate [RHEA:21540]
Step 5 of 5: tryptophan synthase (EC 4.2.1.20). Genes: trpB (PAGU1579_16050, A0A480B914), trpA (PAGU1579_16040, A0A480BD98)
  (1S,2R)-1-C-(indol-3-yl)glycerol 3-phosphate + L-serine = D-glyceraldehyde 3-phosphate + L-tryptophan + H2O [RHEA:10532]
